Pathway: Cyanoamino acid metabolism - Polynucleobacter ibericus
KEGG pathway piu00460
Organism: Polynucleobacter ibericus (Prokaryotes > Bacteria > Betaproteobacteria > Polynucleobacter)
Projected from a reference pathway through KEGG orthologs, so not all of it need apply to this organism.
Class: Metabolism > Metabolism of other amino acids

## Reactions
  L-Asparagine => L-Aspartate. L-Asparagine + H2O <=> L-Aspartate + Ammonia (R00485, EC 3.5.1.1). Catalysed by L-asparaginase: AOC20_02250.
  3-Cyano-L-alanine => gamma-Glutamyl-beta-cyanoalanine. 3-Cyano-L-alanine + L-Glutamate <=> gamma-Glutamyl-beta-cyanoalanine + H2O (R03970, EC 2.3.2.2). Catalysed by gamma-glutamyltranspeptidase / glutathione hydrolase: AOC20_05775.
  3-Aminopropiononitrile => gamma-Glutamyl-beta-aminopropiononitrile. 3-Aminopropiononitrile + L-Glutamate <=> gamma-Glutamyl-beta-aminopropiononitrile + H2O (R03971, EC 2.3.2.2). Catalysed by gamma-glutamyltranspeptidase / glutathione hydrolase: AOC20_05775.
  Glycine <=> L-Serine. 5,10-Methylenetetrahydrofolate + Glycine + H2O <=> Tetrahydrofolate + L-Serine (R00945, EC 2.1.2.1). Catalysed by glycine hydroxymethyltransferase: AOC20_01475.
